Organism: Aurantibacillus circumpalustris Swamp196, genome GCF_029625215.1 (Bacteroidota); 3 of 6 orthologous groups of one pathway present.

- GdhA, Glutamate dehydrogenase (COG0334; EC 1.4.1.2;EC 1.4.1.4): P2086_RS01625 (WP_317898682.1, 425 aa), P2086_RS07990 (WP_317899927.1, 367 aa)
- GltB2, Glutamate synthase domain 2 (COG0069; EC 1.4.1.13): P2086_RS06255 (WP_317899586.1, 533 aa)
- GltD, NADPH-dependent glutamate synthase small chain (COG0493; EC 1.4.1.13): P2086_RS08125 (WP_317899954.1, 598 aa)
Not found in this genome: GlnA (COG0174), GltB1 (COG0067), GltB3 (COG0070)

Pathway or system: Glutamine biosynthesis.
